EMBL GEMs Bacillus dakarensis Marseille P3515: Amino Acid Metabolism
Organism: Bacillus dakarensis Marseille P3515
4 reactions and 3 genes.
The model file names no subsystems; reactions are grouped by the subsystem or pathway that their identifiers have in BiGG, VMH, KEGG or MetaCyc, so a group may be only a fragment of its pathway.

1. L-alanine dehydrogenase (ALAD_L), EC 1.4.1.1
   L-Alanine + H2O + NAD+ -> H+ + NADH + Ammonium + Pyruvate  (cytosol)
   Genes: WP_077214236.1

2. Glutamate synthase (Ferredoxin) (GLUSz)
   2-Oxoglutarate + L-Glutamine + 2 H+ + Ferredoxin (reduced form 4:2) -> 2 L-Glutamate + Ferredoxin (oxidized form 4:2)  (cytosol)
   Genes: WP_077211859.1

3. Ornithine transacetylase (ORNTAC), EC 2.3.1.35
   N2-Acetyl-L-ornithine + L-Glutamate <-> N-Acetyl-L-glutamate + Ornithine  (cytosol)
   Genes: WP_077215254.1

4. Pyridoxal-5-phosphate synthase (PLPS)
   Glyceraldehyde 3-phosphate + L-Glutamine + Alpha-D-Ribose 5-phosphate -> L-Glutamate + H+ + 3 H2O + Phosphate + Pyridoxal 5'-phosphate  (cytosol)

Genes: WP_077214236.1, WP_077211859.1, WP_077215254.1